Organism: Secale cereale
Source: MapMan bin assignment (PLAZA 5.0)

Component ILP1 (1):
GWHGASIY036779

Component STIPL (3):
GWHGASIY007273 GWHGASIY009442 GWHGASIY024492

Helicase component Prp43 (1):
GWHGASIY038909

MapMan bin: RNA processing > pre-mRNA splicing > spliceosome assembly and disassembly > Intron-Lariat Spliceosome (ILS) complex
Identifier: 16.2.7.3
Parent bin: RNA processing > pre-mRNA splicing > spliceosome assembly and disassembly
Child terms with annotated genes: RNA processing > pre-mRNA splicing > spliceosome assembly and disassembly > Intron-Lariat Spliceosome (ILS) complex > component ILP1 (1); RNA processing > pre-mRNA splicing > spliceosome assembly and disassembly > Intron-Lariat Spliceosome (ILS) complex > component STIPL (3); RNA processing > pre-mRNA splicing > spliceosome assembly and disassembly > Intron-Lariat Spliceosome (ILS) complex > helicase component Prp43 (1)
